Organism: Hymenobacter lapidarius. Proteins placed by automatic annotation (unreviewed entries).

Member: aldose 1-epimerase (EC 5.1.3.3). Genes: BEN47_19425 (A0A1G1SR83), BEN47_18330 (A0A1G1SV90)
  alpha-D-glucose = beta-D-glucose [RHEA:10264]

Pathway: hexose metabolism (carbohydrate metabolism) in Hymenobacter lapidarius.
